A KEGG organism pathway
Organism: Corynebacterium ulcerans 809 (Prokaryotes > Bacteria > Actinomycetota > Corynebacterium)
Genes are placed on KEGG's reference pathway by orthology. The organism may not use every step.

Reactions:
- 1-Acyl-sn-glycerol 3-phosphate => Phosphatidate. Phosphatidate + CoA <=> 1-Acyl-sn-glycerol 3-phosphate + Acyl-CoA (R02241, EC 2.3.1.51). Catalysed by 1-acyl-sn-glycerol-3-phosphate acyltransferase: plsC (CULC809_01518).
- 1,2-Diacyl-sn-glycerol => Triacylglycerol. Triacylglycerol + CoA <=> 1,2-Diacyl-sn-glycerol + Acyl-CoA (R02251, EC 2.3.1.20). Catalysed by diacylglycerol O-acyltransferase / trehalose O-mycolyltransferase / mycolyltransferase Ag85: cmtB (CULC809_02040).
- sn-Glycerol 3-phosphate => Glycerol. sn-Glycerol 3-phosphate + H2O <=> Glycerol + Orthophosphate (R00841, EC 3.1.3.21). Catalysed by glycerol-1-phosphatase: CULC809_01018.
- Glycerol => sn-Glycerol 3-phosphate. ATP + Glycerol <=> ADP + sn-Glycerol 3-phosphate (R00847, EC 2.7.1.30). Catalysed by glycerol kinase: glpK (CULC809_00141).
- Glycerone => Glycerone phosphate. Phosphoenolpyruvate + Glycerone <=> Pyruvate + Glycerone phosphate (R01012, EC 2.7.1.121). Catalysed by phosphoenolpyruvate---glycerone phosphotransferase subunit DhaK: CULC809_01119; phosphoenolpyruvate---glycerone phosphotransferase subunit DhaL: dak (CULC809_01118); phosphoenolpyruvate---glycerone phosphotransferase subunit DhaM: CULC809_01117.
- D-Glycerate => 2-Phospho-D-glycerate. D-Glycerate + ATP <=> 2-Phospho-D-glycerate + ADP (R08572, EC 2.7.1.165). Catalysed by glycerate 2-kinase: CULC809_01446.

The pathway described above: Glycerolipid metabolism - Corynebacterium ulcerans 809
KEGG pathway cuc00561
Class: Metabolism > Lipid metabolism
